AGORA2 Prevotella disiens FB035 09AN: Purine catabolism
Organism: Prevotella disiens FB035 09AN
11 reactions and 11 genes.
Reactions are grouped by the subsystem they have in other AGORA2 strains.

- 5-amino-1-(5-phospho-D-ribosyl)imidazole-4-carboxylate + proton -> 5-amino-1-(5-phospho-D-ribosyl)imidazole + Carbon dioxide in the cytoplasm. 5aizc decarboxylase (EC 4.1.1.21), encoded by g.3459.peg.2688 or g.3459.peg.2688.
- Water + IMP -> Inosine + hydrogenphosphate in the cytoplasm. 5-Nucleotidase (IMP) (EC 3.1.3.5, 3.1.3.99), encoded by g.3459.peg.2689 or g.3459.peg.181 or g.3459.peg.867.
- Inosine + hydrogenphosphate <-> Hypoxanthine + alpha-D-Ribose 1-phosphate in the cytoplasm. Purine-Nucleoside Phosphorylase (Inosine) (EC 2.4.2.1, 2.4.2.15), encoded by g.3459.peg.1173 or g.3459.peg.551.
- Deoxyinosine + hydrogenphosphate <-> 2-Deoxy-D-ribose 1-phosphate + Hypoxanthine in the cytoplasm. Purine-Nucleoside Phosphorylase (Deoxyinosine) (EC 2.4.2.1, 2.4.2.4), encoded by g.3459.peg.1173 or g.3459.peg.551.
- 2-deoxyadenosine + hydrogenphosphate <-> 2-Deoxy-D-ribose 1-phosphate + Adenine in the cytoplasm. Purine-Nucleoside Phosphorylase (Deoxyadenosine) (EC 2.4.2.1), encoded by g.3459.peg.551 or g.3459.peg.1173.
- Deoxyguanosine + hydrogenphosphate <-> 2-Deoxy-D-ribose 1-phosphate + Guanine in the cytoplasm. Purine-Nucleoside Phosphorylase (Deoxyguanosine) (EC 2.4.2.1, 2.4.2.4), encoded by g.3459.peg.1173 or g.3459.peg.551.
- Guanine + Water + proton -> Ammonium + Xanthine in the cytoplasm. Guanine Deaminase (EC 3.5.4.3), encoded by g.3459.peg.610.
- 5-Phospho-alpha-D-ribose 1-diphosphate + Xanthine -> Diphosphate + Xanthosine 5-phosphate in the cytoplasm. xanthine phosphoribosyltransferase (EC 2.4.2.22, 2.4.2.8), encoded by 866771.4.1644.peg.
- Diphosphate + Xanthosine 5-phosphate <-> 5-Phospho-alpha-D-ribose 1-diphosphate + Xanthine in the cytoplasm. Xanthine phosphoribosyltransferase, reversible (EC 2.4.2.22, 2.4.2.8), encoded by g.3459.peg.1978 or g.3459.peg.499.
- Guanosine + hydrogenphosphate <-> Guanine + alpha-D-Ribose 1-phosphate in the cytoplasm. Purine-Nucleoside Phosphorylase (Guanosine) (EC 2.4.2.1, 2.4.2.15), encoded by g.3459.peg.551 or g.3459.peg.1173.
- Water + Ureidoglycine <-> Ammonium + (-)-Ureidoglycolate in the cytoplasm. Ureidoglycine aminohydrolase (EC 3.5.3.26), encoded by g.3459.peg.1226.